Complex: Predicted complex RELT-TGFBR2
Organism: Homo sapiens
Complex Portal accession: CPX-17061

Components:
TGFBR2 (TGF-beta receptor type-2, UniProt P37173)
RELT (Tumor necrosis factor receptor superfamily member 19L, UniProt Q969Z4)

hu.MAP: huMAP3_06149.1
Evidence: machine learning method evidence used in automatic assertion (ECO:0008004)